L-phenylalanine degradation in Pleurotus ostreatus

Class: Amino-acid degradation. Proteins placed by automatic annotation (unreviewed entries).

Other members. Genes: PC9H_010016 (A0A8H7DPT5)
